Nitrate reduction (denitrification) in Bradyrhizobium forestalis

Class: Nitrogen metabolism. Proteins placed by automatic annotation (unreviewed entries).

Sub-pathway: dinitrogen from nitrate
Step 2 of 4: nitrite reductase (NO-forming) (EC 1.7.2.1). Genes: nirK (CVM73_24900, A0A2M8R494)
  nitric oxide + Fe(III)-[cytochrome c] + H2O = Fe(II)-[cytochrome c] + nitrite + 2 H(+) [RHEA:15233]
Step 4 of 4: nitrous-oxide reductase (EC 1.7.2.4). Genes: nosZ (CVM73_02940, A0A2M8RFF1)
  N2 + 2 Fe(III)-[cytochrome c] + H2O = nitrous oxide + 2 Fe(II)-[cytochrome c] + 2 H(+) [RHEA:43108]
